A KEGG organism pathway
Organism: Thiorhodovibrio frisius (Prokaryotes > Bacteria > other Gammaproteobacteria > Thiorhodovibrio)
The steps and any description are KEGG's general ones. This genome's genes are matched to them by orthology.
Only part of this genome's gene assignments is listed here.

Genes:
  metH (Thiofri_00757): 5-methyltetrahydrofolate--homocysteine methyltransferase [K00548; EC 2.1.1.13]

This pathway is Cobalamin transport and metabolism - Thiorhodovibrio frisius.
KEGG pathway tfri04980
Class: Organismal Systems > Digestive system
